WNT ligand biogenesis and trafficking

Organism: Schizosaccharomyces pombe
Source: Reactome R-SPO-3238698

Inferred computationally, by protein orthology, from the curated human pathway; names of forms and residue numbers follow that pathway's proteins.

Evidence (PubMed): 19837038, 23260141, 23256519, 22952392, 21725318, 22653731, 22796206, 17108000, 16678096, 16678095, 21768372, 22983114, 17141155, 21554866

Part of: Signaling by WNT

Steps:

1. Retromer recycles WLS to the Golgi
Inputs: WLS:retromer [early endosome membrane]
Outputs: WLS:retromer [Golgi membrane]
Where:
  WLS:retromer = complex of SNX3, VPS35:VPS29:VPS26, Ghost homologue of WLS
  VPS35:VPS29:VPS26 = complex of vps26, VPS29, VPS35
Evidence (PubMed): 22952392, 21725318

Participating genes (4): snx3, vps26, vps29, vps35